Phenylalanine metabolism - Octadecabacter arcticus
KEGG pathway oar00360
Organism: Octadecabacter arcticus (Prokaryotes > Bacteria > Alphaproteobacteria > Octadecabacter)
Genes are placed on KEGG's reference pathway by orthology. The organism may not use every step.
Class: Metabolism > Amino acid metabolism

Trans-cinnamate degradation, trans-cinnamate => acetyl-CoA (module M00545, partly present):
Step 1: trans-Cinnamate => cis-3-(3-Carboxyethenyl)-3,5-cyclohexadiene-1,2-diol. trans-Cinnamate + Oxygen + NADH + H+ <=> cis-3-(3-Carboxyethenyl)-3,5-cyclohexadiene-1,2-diol + NAD+ (R06783, EC 1.14.12.19). Catalysed by 3-phenylpropionate/trans-cinnamate dioxygenase ferredoxin reductase component: OA238_c01430, OA238_c44960.
Step 2: cis-3-(3-Carboxyethenyl)-3,5-cyclohexadiene-1,2-diol => trans-2,3-Dihydroxycinnamate. Reaction R06785. No gene is listed for this step.
Step 3: From the substrate of step 1: trans-Cinnamate => trans-3-Hydroxycinnamate. Reaction R06781. No gene is listed for this step.
Step 4: trans-3-Hydroxycinnamate => trans-2,3-Dihydroxycinnamate. trans-3-Hydroxycinnamate + Oxygen + NADH + H+ <=> trans-2,3-Dihydroxycinnamate + H2O + NAD+ (R06787, EC 1.14.13.127). Catalysed by 3-(3-hydroxy-phenyl)propionate hydroxylase: mhpA (OA238_c45820).
Step 5: trans-2,3-Dihydroxycinnamate => 2-Hydroxy-6-ketononatrienedioate. Reaction R06788. No gene is listed for this step.
Step 6: 2-Hydroxy-6-ketononatrienedioate => 2-Hydroxy-2,4-pentadienoate. 2-Hydroxy-6-ketononatrienedioate + H2O <=> 2-Hydroxy-2,4-pentadienoate + Fumarate (R06789, EC 3.7.1.14). Catalysed by 2-hydroxy-6-oxonona-2,4-dienedioate hydrolase: OA238_c05330.
Step 7: 2-Hydroxy-2,4-pentadienoate => 4-Hydroxy-2-oxopentanoate. Reaction R02601. No gene is listed for this step.
Step 8: 4-Hydroxy-2-oxopentanoate => Acetaldehyde. Acetaldehyde + Pyruvate <=> 4-Hydroxy-2-oxopentanoate (R00750, EC 4.1.3.39). Catalysed by 4-hydroxy 2-oxovalerate aldolase: OA238_c24310.
Step 9: Acetaldehyde <=> Acetyl-CoA. Acetaldehyde + CoA + NAD+ <=> Acetyl-CoA + NADH + H+ (R00228, EC 1.2.1.10). Catalysed by acetaldehyde dehydrogenase: OA238_c24320.

Further reactions:
- 2-(1,2-Epoxy-1,2-dihydrophenyl)acetyl-CoA <=> 2-Oxepin-2(3H)-ylideneacetyl-CoA (R09837, EC 5.3.3.18). Catalysed by 2-(1,2-epoxy-1,2-dihydrophenyl)acetyl-CoA isomerase: OA238_c12020.
- 3-Oxo-5,6-dehydrosuberyl-CoA => 5-Carboxy-2-pentenoyl-CoA. 3-Oxo-5,6-dehydrosuberyl-CoA + CoA <=> 5-Carboxy-2-pentenoyl-CoA + Acetyl-CoA (R09839, EC 2.3.1.223). Catalysed by 2-(1,2-epoxy-1,2-dihydrophenyl)acetyl-CoA isomerase: OA238_c12020.
- (3S)-3-Hydroxyadipyl-CoA => 3-Oxoadipyl-CoA. (3S)-3-Hydroxyadipyl-CoA + NAD+ <=> 3-Oxoadipyl-CoA + NADH + H+ (R06941, EC 1.1.1.157). Catalysed by 3-hydroxybutyryl-CoA dehydrogenase: hbd (OA238_c02350).
- 2-Hydroxy-6-oxonona-2,4-diene-1,9-dioate => Succinate + 2-Hydroxy-2,4-pentadienoate. 2-Hydroxy-2,4-pentadienoate + Succinate <=> 2-Hydroxy-6-oxonona-2,4-diene-1,9-dioate + H2O (R02603, EC 3.7.1.14). Catalysed by 2-hydroxy-6-oxonona-2,4-dienedioate hydrolase: OA238_c05330.
- 3-(3-Hydroxyphenyl)propanoic acid => 3-(2,3-Dihydroxyphenyl)propanoate. 3-(3-Hydroxyphenyl)propanoic acid + Oxygen + NADH + H+ <=> 3-(2,3-Dihydroxyphenyl)propanoate + H2O + NAD+ (R06786, EC 1.14.13.127). Catalysed by 3-(3-hydroxy-phenyl)propionate hydroxylase: mhpA.
- Phenylpropanoate => cis-3-(Carboxy-ethyl)-3,5-cyclo-hexadiene-1,2-diol. Phenylpropanoate + Oxygen + NADH + H+ <=> cis-3-(Carboxy-ethyl)-3,5-cyclo-hexadiene-1,2-diol + NAD+ (R06782, EC 1.14.12.19). Catalysed by 3-phenylpropionate/trans-cinnamate dioxygenase ferredoxin reductase component: OA238_c01430, OA238_c44960.
- Phenylpyruvate <=> L-Phenylalanine. L-Phenylalanine + 2-Oxoglutarate <=> Phenylpyruvate + L-Glutamate (R00694, EC 2.6.1.1, 2.6.1.9). Catalysed by aspartate aminotransferase: aatA (OA238_c06510); aspartate aminotransferase: tyrB (OA238_c01580); histidinol-phosphate aminotransferase: hisC (OA238_c05160), OA238_c09570.
- D-Phenylalanine => Phenylpyruvate. D-Phenylalanine + H2O + Quinone <=> Phenylpyruvate + Ammonia + Hydroquinone (R01374, EC 1.4.5.1). Catalysed by D-amino-acid dehydrogenase: OA238_c13110.
- D-Phenylalanine <=> Phenylpyruvate. D-Phenylalanine + 2-Oxoglutarate <=> Phenylpyruvate + D-Glutamate (R01582, EC 2.6.1.21). Catalysed by D-alanine transaminase: dat (OA238_c37170).
- 2-Phenylacetamide => Phenylacetic acid. 2-Phenylacetamide + H2O <=> Phenylacetic acid + Ammonia (R02540, EC 3.5.1.4). Catalysed by amidase: amiE (OA238_c47390).
- L-Phenylalanine => 2-Phenylacetamide. L-Phenylalanine + Oxygen <=> 2-Phenylacetamide + CO2 (R00698, EC 1.11.1.21). Catalysed by catalase-peroxidase: katG (OA238_c19500).
- Phenethylamine <=> Phenylacetaldehyde. Phenethylamine + Oxygen + H2O <=> Phenylacetaldehyde + Ammonia + Hydrogen peroxide (R02613, EC 1.4.3.4). Catalysed by monoamine oxidase: OA238_c17570, OA238_c43840.
